D-alanine biosynthesis in Kribbella pratensis

Class: Amino-acid biosynthesis. Proteins placed by automatic annotation (unreviewed entries).

Sub-pathway: D-alanine from L-alanine
Step 1 of 1: alanine racemase (EC 5.1.1.1). Genes: EV653_5840 (A0A4R8C217), EV653_4689 (A0A4R8CAT4)
  L-alanine = D-alanine [RHEA:20249]
